EMBL GEMs Treponema primitia ZAS 2: Transport, Outer Membrane
Organism: Treponema primitia ZAS 2
18 reactions and 7 genes.
The model file names no subsystems; reactions are grouped by the subsystem or pathway that their identifiers have in BiGG, VMH, KEGG or MetaCyc, so a group may be only a fragment of its pathway.

reaction | equation | compartment | EC | gene rule | PMID
4HBZtex: 4-Hydroxybenzoate transport (extracellular) | 4-Hydroxybenzoate [extracellular space] ⇌ 4-Hydroxybenzoate [periplasm] | several | - | WP_015707380.1 or WP_041610979.1 | -
BTOHtex: Butanol transport via diffusion (extracellular to periplasm) | Butanol [extracellular space] ⇌ Butanol [periplasm] | several | - | WP_015707380.1 or WP_041610979.1 | -
CATECHOLtex: Catechol transport via diffusion  extracellular to periplasm | Catechol [extracellular space] ⇌ Catechol [periplasm] | several | - | - | -
CHOLS_ex: CHOLS LPAREN ex RPAREN | Choline sulfate [extracellular space] ⇌ Choline sulfate [periplasm] | several | - | WP_015706614.1 | -
CRO4tex: Cromate transport via diffusion (extracellular to periplasm) | Chromate [extracellular space] ⇌ Chromate [periplasm] | several | - | WP_015707380.1 or WP_041610979.1 | -
DADNtex: Deoxyadenosine transport via diffusion (extracellular to periplasm) | Deoxyadenosine [extracellular space] ⇌ Deoxyadenosine [periplasm] | several | - | - | -
DCYTtex: Deoxycytidine transport via diffusion (extracellular to periplasm) | Deoxycytidine [extracellular space] ⇌ Deoxycytidine [periplasm] | several | - | - | -
DURItex: Deoxyuridine transport via diffusion (extracellular to periplasm) | Deoxyuridine [extracellular space] ⇌ Deoxyuridine [periplasm] | several | - | - | -
FEENTERtonex: Fe-enterobactin transport via ton system (extracellular) | Fe-enterobactin [extracellular space] + H+ [periplasm] → H+ [cytosol] + Fe-enterobactin [periplasm] | several | - | - | -
GUAtex: Guanine transport via diffusion (extracellular to periplasm) | Guanine [extracellular space] ⇌ Guanine [periplasm] | several | - | WP_015707380.1 or WP_041610979.1 | -
HPAtex: 4-hydroxyphenylacetate transport via diffusion (extracellular to periplasm) | 4-Hydroxyphenylacetate [extracellular space] ⇌ 4-Hydroxyphenylacetate [periplasm] | several | - | WP_015706905.1 | -
INStex: Inosine transport via diffusion (extracellular to periplasm) | Inosine [extracellular space] ⇌ Inosine [periplasm] | several | - | - | -
SALCHS4FEtonex: Salmochelin S4 Fe III transport via ton system extracellular | H+ [periplasm] + Salmochelin-S4-Fe-III [extracellular space] → H+ [cytosol] + Salmochelin-S4-Fe-III [periplasm] | several | - | - | -
TOLtex: Toluene  outer membrane porin transport | Toluene [extracellular space] ⇌ Toluene [periplasm] | several | - | WP_015707380.1 or WP_041610979.1 | -
NOVBCNtex: Novobiocin transport via diffusion (extracellular to periplasm) | Novobiocin [extracellular space] ⇌ Novobiocin [periplasm] | several | - | none (spontaneous) | -
NOVBCNtpp: Novobiocin transport via TolC system | H+ [periplasm] + Novobiocin [periplasm] → H+ [cytosol] + Novobiocin [extracellular space] | several | - | WP_015707515.1 and WP_015708706.1 and WP_015709472.1 | -
RFAMPtex: Rifampin transport via diffusion (extracellular to periplasm) | Rifampin [extracellular space] ⇌ Rifampin [periplasm] | several | - | none (spontaneous) | -
RFAMPtpp: Rifampin transport via TolC system | H+ [periplasm] + Rifampin [periplasm] → H+ [cytosol] + Rifampin [extracellular space] | several | - | WP_015707515.1 and WP_015708706.1 and WP_015709472.1 | -

Genes: WP_015707380.1, WP_041610979.1, WP_015706614.1, WP_015706905.1, WP_015707515.1, WP_015708706.1, WP_015709472.1